KBase model GCF_000404165.1: Glycerophospholipid metabolism
Organism: Methanobrevibacter sp. AbM4
21 reactions and 2 genes.
The model file names no subsystems; reactions are grouped by the subsystem or pathway that their identifiers have in BiGG, VMH, KEGG or MetaCyc, so a group may be only a fragment of its pathway.

- CTP + 1,2-ditetradec-7-enoyl-sn-glycerol 3-phosphate ⇌ PPi + H+ + CDP-1,2-ditetradec-7-enoylglycerol in the cytosol. CDP-diacylglycerol synthetase (n-C14:1) (EC 2.7.7.41), encoded by ABM4_RS02540.
- L-Serine + CDP-1,2-ditetradec-7-enoylglycerol → CMP + 2 H+ + phosphatidylserine ditetradec-7-enoyl in the cytosol. Phosphatidylserine syntase (n-C14:1) (EC 2.7.8.8), encoded by ABM4_RS07445.
- CTP + 1,2-dioctadecanoyl-sn-glycerol 3-phosphate ⇌ PPi + H+ + CDP-1,2-dioctadecanoylglycerol in the cytosol. CDP-diacylglycerol synthetase (n-C18:0) (EC 2.7.7.41), encoded by ABM4_RS02540.
- L-Serine + CDP-1,2-dioctadecanoylglycerol → CMP + 2 H+ + phosphatidylserine dioctadecanoyl in the cytosol. Phosphatidylserine syntase (n-C18:0) (EC 2.7.8.8), encoded by ABM4_RS07445.
- CTP + 1,2-didodecanoyl-sn-glycerol 3-phosphate ⇌ PPi + H+ + CDP-1,2-didodecanoylglycerol in the cytosol. CDP-diacylglycerol synthetase (n-C12:0) (EC 2.7.7.41), encoded by ABM4_RS02540.
- L-Serine + CDP-1,2-didodecanoylglycerol → CMP + 2 H+ + phosphatidylserine didodecanoyl in the cytosol. Phosphatidylserine syntase (n-C12:0) (EC 2.7.8.8), encoded by ABM4_RS07445.
- CTP + 1,2-dihexadec-9-enoyl-sn-glycerol 3-phosphate ⇌ PPi + H+ + CDP-1,2-dihexadec-9-enoylglycerol in the cytosol. CDP-diacylglycerol synthetase (n-C16:1) (EC 2.7.7.41), encoded by ABM4_RS02540.
- L-Serine + CDP-1,2-dihexadec-9-enoylglycerol → CMP + 2 H+ + phosphatidylserine dihexadec-9-enoyl in the cytosol. Phosphatidylserine syntase (n-C16:1) (EC 2.7.8.8), encoded by ABM4_RS07445.
- CTP + 1,2-dioctadec-11-enoyl-sn-glycerol 3-phosphate ⇌ PPi + H+ + CDP-1,2-dioctadec-11-enoylglycerol in the cytosol. CDP-diacylglycerol synthetase (n-C18:1) (EC 2.7.7.41), encoded by ABM4_RS02540.
- L-Serine + CDP-1,2-dioctadec-11-enoylglycerol → CMP + 2 H+ + phosphatidylserine dioctadec-11-enoyl in the cytosol. Phosphatidylserine syntase (n-C18:1) (EC 2.7.8.8), encoded by ABM4_RS07445.
- CTP + 1,2-dihexadecanoyl-sn-glycerol 3-phosphate ⇌ PPi + H+ + CDP-1,2-dihexadecanoylglycerol in the cytosol. CDP-diacylglycerol synthetase (n-C16:0) (EC 2.7.7.41), encoded by ABM4_RS02540.
- L-Serine + CDP-1,2-dihexadecanoylglycerol → CMP + 2 H+ + phosphatidylserine dihexadecanoyl in the cytosol. Phosphatidylserine syntase (n-C16:0) (EC 2.7.8.8), encoded by ABM4_RS07445.
- CTP + 1,2-ditetradecanoyl-sn-glycerol 3-phosphate ⇌ PPi + H+ + CDP-1,2-ditetradecanoylglycerol in the cytosol. CDP-diacylglycerol synthetase (n-C14:0) (EC 2.7.7.41), encoded by ABM4_RS02540.
- L-Serine + CDP-1,2-ditetradecanoylglycerol → CMP + 2 H+ + phosphatidylserine ditetradecanoyl in the cytosol. Phosphatidylserine syntase (n-C14:0) (EC 2.7.8.8), encoded by ABM4_RS07445.
- NADH + H+ + Glycerone-phosphate → NAD + Glycerol-3-phosphate in the cytosol. sn-Glycerol-3-phosphate:NAD+ 2-oxidoreductase (EC 1.1.1.8, 1.1.1.94), no gene assigned.
- H+ + Glycerol-3-phosphate + Aminoethanol → H2O + Glycerophosphoethanolamine in the cytosol. sn-Glycero-3-phosphoethanolamine glycerophosphohydrolase (EC 3.1.4.2, 3.1.4.46), no gene assigned.
- H+ + Glycerophosphoethanolamine + octadecenoate → H2O + L-2-Lysophosphatidylethanolamine in the cytosol. Lysophospholipase L1 (2-acylglycerophosphoethanolamine, n-C18:1) (periplasm) (EC 3.1.1.5), no gene assigned.
- 3 H+ + ocdca + L-2-Lysophosphatidylethanolamine → H2O + phosphatidylethanolamine dioctadecanoyl in the cytosol. Phospholipase A2 (phosphatidylethanolamine, n-C18:0) (periplasm) (EC 3.1.1.4), no gene assigned.
- H+ + Glycerol-3-phosphate + Glycerol → H2O + Glycerophosphoglycerol in the cytosol. Glycerophosphodiester phosphodiesterase (Glycerophosphoglycerol) (EC 3.1.4.46), no gene assigned.
- H+ + ocdca + Glycerophosphoglycerol → H2O + 1-Acyl-sn-glycero-3-phosphoglycerol octadecanoyl in the cytosol. Lysophospholipase L1 (2-acylglycerophosphoglycerol, n-C18:0) (periplasm) (EC 3.1.1.5), no gene assigned.
- H+ + ocdca + 1-Acyl-sn-glycero-3-phosphoglycerol octadecanoyl → H2O + Phosphatidylglycerol dioctadecanoyl in the cytosol. Phospholipase A2 (phosphatidylglycerol, n-C18:0) (periplasm) (EC 3.1.1.4), no gene assigned.

Genes: ABM4_RS02540, ABM4_RS07445